ecModel (Yeast-Species-GEMs, ec_Saccharomyces_cerevisiae_GEM): Fatty acid degradation (part 2 of 2)
Organism: Saccharomyces cerevisiae S288C
309 reactions and 20 genes.

173. alcohol dehydrogenase (ethanol to acetaldehyde) (No2)
   pmet_r_0163 + 3.1023e-07 prot_P07246 -> acetaldehyde + H+ + NADH  (cytoplasm)
   Genes: ADH3 [YMR083W]

174. alcohol dehydrogenase (ethanol to acetaldehyde) (No3)
   pmet_r_0163 + 3.1023e-07 prot_P00331 -> acetaldehyde + H+ + NADH  (cytoplasm)
   Genes: ADH2 [YMR303C]

175. alcohol dehydrogenase (ethanol to acetaldehyde) (No4)
   pmet_r_0163 + 3.1023e-07 prot_P00330 -> acetaldehyde + H+ + NADH  (cytoplasm)
   Genes: ADH1 [YOL086C]

176. fatty-acid--CoA ligase (dodecanoate), ER membrane (arm)
   coenzyme A + ATP + laurate -> pmet_r_2194  (endoplasmic reticulum membrane)
   Genes: FAA3 [YIL009W] or FAA4 [YMR246W] or FAA1 [YOR317W]

177. fatty-acid--CoA ligase (dodecanoate), ER membrane (No1)
   pmet_r_2194 [endoplasmic reticulum membrane] + 0.00079271 prot_P39002 [cytoplasm] -> lauroyl-CoA [endoplasmic reticulum membrane] + AMP [endoplasmic reticulum membrane] + diphosphate [endoplasmic reticulum membrane]
   Genes: FAA3 [YIL009W]

178. fatty-acid--CoA ligase (dodecanoate), ER membrane (reversible) (arm)
   lauroyl-CoA + AMP + diphosphate -> pmet_r_2194_REV  (endoplasmic reticulum membrane)
   Genes: FAA3 [YIL009W] or FAA4 [YMR246W] or FAA1 [YOR317W]

179. fatty-acid--CoA ligase (dodecanoate), ER membrane (reversible) (No1)
   0.00079271 prot_P39002 [cytoplasm] + pmet_r_2194_REV [endoplasmic reticulum membrane] -> coenzyme A [endoplasmic reticulum membrane] + ATP [endoplasmic reticulum membrane] + laurate [endoplasmic reticulum membrane]
   Genes: FAA3 [YIL009W]

180. fatty-acid--CoA ligase (dodecanoate), ER membrane (reversible) (No2)
   0.00079271 prot_P47912 [cytoplasm] + pmet_r_2194_REV [endoplasmic reticulum membrane] -> coenzyme A [endoplasmic reticulum membrane] + ATP [endoplasmic reticulum membrane] + laurate [endoplasmic reticulum membrane]
   Genes: FAA4 [YMR246W]

181. fatty-acid--CoA ligase (dodecanoate), ER membrane (reversible) (No3)
   0.00079271 prot_P30624 [cytoplasm] + pmet_r_2194_REV [endoplasmic reticulum membrane] -> coenzyme A [endoplasmic reticulum membrane] + ATP [endoplasmic reticulum membrane] + laurate [endoplasmic reticulum membrane]
   Genes: FAA1 [YOR317W]

182. fatty-acid--CoA ligase (dodecanoate), ER membrane (No2)
   pmet_r_2194 [endoplasmic reticulum membrane] + 0.00079271 prot_P47912 [cytoplasm] -> lauroyl-CoA [endoplasmic reticulum membrane] + AMP [endoplasmic reticulum membrane] + diphosphate [endoplasmic reticulum membrane]
   Genes: FAA4 [YMR246W]

183. fatty-acid--CoA ligase (dodecanoate), ER membrane (No3)
   pmet_r_2194 [endoplasmic reticulum membrane] + 0.00079271 prot_P30624 [cytoplasm] -> lauroyl-CoA [endoplasmic reticulum membrane] + AMP [endoplasmic reticulum membrane] + diphosphate [endoplasmic reticulum membrane]
   Genes: FAA1 [YOR317W]

184. fatty-acid--CoA ligase (tetradecanoate), ER membrane (arm)
   coenzyme A + ATP + myristate -> pmet_r_2195  (endoplasmic reticulum membrane)
   Genes: FAA3 [YIL009W] or FAA4 [YMR246W] or FAA1 [YOR317W]

185. fatty-acid--CoA ligase (tetradecanoate), ER membrane (No1)
   0.00079271 prot_P39002 [cytoplasm] + pmet_r_2195 [endoplasmic reticulum membrane] -> myristoyl-CoA [endoplasmic reticulum membrane] + AMP [endoplasmic reticulum membrane] + diphosphate [endoplasmic reticulum membrane]
   Genes: FAA3 [YIL009W]

186. fatty-acid--CoA ligase (tetradecanoate), ER membrane (reversible) (arm)
   myristoyl-CoA + AMP + diphosphate -> pmet_r_2195_REV  (endoplasmic reticulum membrane)
   Genes: FAA3 [YIL009W] or FAA4 [YMR246W] or FAA1 [YOR317W]

187. fatty-acid--CoA ligase (tetradecanoate), ER membrane (reversible) (No1)
   0.00079271 prot_P39002 [cytoplasm] + pmet_r_2195_REV [endoplasmic reticulum membrane] -> coenzyme A [endoplasmic reticulum membrane] + ATP [endoplasmic reticulum membrane] + myristate [endoplasmic reticulum membrane]
   Genes: FAA3 [YIL009W]

188. fatty-acid--CoA ligase (tetradecanoate), ER membrane (reversible) (No2)
   0.00079271 prot_P47912 [cytoplasm] + pmet_r_2195_REV [endoplasmic reticulum membrane] -> coenzyme A [endoplasmic reticulum membrane] + ATP [endoplasmic reticulum membrane] + myristate [endoplasmic reticulum membrane]
   Genes: FAA4 [YMR246W]

189. fatty-acid--CoA ligase (tetradecanoate), ER membrane (reversible) (No3)
   0.00079271 prot_P30624 [cytoplasm] + pmet_r_2195_REV [endoplasmic reticulum membrane] -> coenzyme A [endoplasmic reticulum membrane] + ATP [endoplasmic reticulum membrane] + myristate [endoplasmic reticulum membrane]
   Genes: FAA1 [YOR317W]

190. fatty-acid--CoA ligase (tetradecanoate), ER membrane (No2)
   0.00079271 prot_P47912 [cytoplasm] + pmet_r_2195 [endoplasmic reticulum membrane] -> myristoyl-CoA [endoplasmic reticulum membrane] + AMP [endoplasmic reticulum membrane] + diphosphate [endoplasmic reticulum membrane]
   Genes: FAA4 [YMR246W]

191. fatty-acid--CoA ligase (tetradecanoate), ER membrane (No3)
   0.00079271 prot_P30624 [cytoplasm] + pmet_r_2195 [endoplasmic reticulum membrane] -> myristoyl-CoA [endoplasmic reticulum membrane] + AMP [endoplasmic reticulum membrane] + diphosphate [endoplasmic reticulum membrane]
   Genes: FAA1 [YOR317W]

192. fatty-acid--CoA ligase (hexadecanoate), ER membrane (arm)
   coenzyme A + ATP + palmitate -> pmet_r_2196  (endoplasmic reticulum membrane)
   Genes: FAA3 [YIL009W] or FAA4 [YMR246W] or FAA1 [YOR317W]

193. fatty-acid--CoA ligase (hexadecanoate), ER membrane (No1)
   0.00079271 prot_P39002 [cytoplasm] + pmet_r_2196 [endoplasmic reticulum membrane] -> palmitoyl-CoA [endoplasmic reticulum membrane] + AMP [endoplasmic reticulum membrane] + diphosphate [endoplasmic reticulum membrane]
   Genes: FAA3 [YIL009W]

194. fatty-acid--CoA ligase (hexadecanoate), ER membrane (reversible) (arm)
   palmitoyl-CoA + AMP + diphosphate -> pmet_r_2196_REV  (endoplasmic reticulum membrane)
   Genes: FAA3 [YIL009W] or FAA4 [YMR246W] or FAA1 [YOR317W]

195. fatty-acid--CoA ligase (hexadecanoate), ER membrane (reversible) (No1)
   0.00079271 prot_P39002 [cytoplasm] + pmet_r_2196_REV [endoplasmic reticulum membrane] -> coenzyme A [endoplasmic reticulum membrane] + ATP [endoplasmic reticulum membrane] + palmitate [endoplasmic reticulum membrane]
   Genes: FAA3 [YIL009W]

196. fatty-acid--CoA ligase (hexadecanoate), ER membrane (reversible) (No2)
   0.00079271 prot_P47912 [cytoplasm] + pmet_r_2196_REV [endoplasmic reticulum membrane] -> coenzyme A [endoplasmic reticulum membrane] + ATP [endoplasmic reticulum membrane] + palmitate [endoplasmic reticulum membrane]
   Genes: FAA4 [YMR246W]

197. fatty-acid--CoA ligase (hexadecanoate), ER membrane (reversible) (No3)
   0.00079271 prot_P30624 [cytoplasm] + pmet_r_2196_REV [endoplasmic reticulum membrane] -> coenzyme A [endoplasmic reticulum membrane] + ATP [endoplasmic reticulum membrane] + palmitate [endoplasmic reticulum membrane]
   Genes: FAA1 [YOR317W]

198. fatty-acid--CoA ligase (hexadecanoate), ER membrane (No2)
   0.00079271 prot_P47912 [cytoplasm] + pmet_r_2196 [endoplasmic reticulum membrane] -> palmitoyl-CoA [endoplasmic reticulum membrane] + AMP [endoplasmic reticulum membrane] + diphosphate [endoplasmic reticulum membrane]
   Genes: FAA4 [YMR246W]

199. fatty-acid--CoA ligase (hexadecanoate), ER membrane (No3)
   0.00079271 prot_P30624 [cytoplasm] + pmet_r_2196 [endoplasmic reticulum membrane] -> palmitoyl-CoA [endoplasmic reticulum membrane] + AMP [endoplasmic reticulum membrane] + diphosphate [endoplasmic reticulum membrane]
   Genes: FAA1 [YOR317W]

200. fatty-acid--CoA ligase (hexadecenoate), ER membrane (arm)
   coenzyme A + ATP + palmitoleate -> pmet_r_2197  (endoplasmic reticulum membrane)
   Genes: FAA3 [YIL009W] or FAA4 [YMR246W] or FAA1 [YOR317W]

201. fatty-acid--CoA ligase (hexadecenoate), ER membrane (No1)
   0.00079271 prot_P39002 [cytoplasm] + pmet_r_2197 [endoplasmic reticulum membrane] -> palmitoleoyl-CoA(4-) [endoplasmic reticulum membrane] + AMP [endoplasmic reticulum membrane] + diphosphate [endoplasmic reticulum membrane]
   Genes: FAA3 [YIL009W]

202. fatty-acid--CoA ligase (hexadecenoate), ER membrane (reversible) (arm)
   palmitoleoyl-CoA(4-) + AMP + diphosphate -> pmet_r_2197_REV  (endoplasmic reticulum membrane)
   Genes: FAA3 [YIL009W] or FAA4 [YMR246W] or FAA1 [YOR317W]

203. fatty-acid--CoA ligase (hexadecenoate), ER membrane (reversible) (No1)
   0.00079271 prot_P39002 [cytoplasm] + pmet_r_2197_REV [endoplasmic reticulum membrane] -> coenzyme A [endoplasmic reticulum membrane] + ATP [endoplasmic reticulum membrane] + palmitoleate [endoplasmic reticulum membrane]
   Genes: FAA3 [YIL009W]

204. fatty-acid--CoA ligase (hexadecenoate), ER membrane (reversible) (No2)
   0.00079271 prot_P47912 [cytoplasm] + pmet_r_2197_REV [endoplasmic reticulum membrane] -> coenzyme A [endoplasmic reticulum membrane] + ATP [endoplasmic reticulum membrane] + palmitoleate [endoplasmic reticulum membrane]
   Genes: FAA4 [YMR246W]

205. fatty-acid--CoA ligase (hexadecenoate), ER membrane (reversible) (No3)
   0.00079271 prot_P30624 [cytoplasm] + pmet_r_2197_REV [endoplasmic reticulum membrane] -> coenzyme A [endoplasmic reticulum membrane] + ATP [endoplasmic reticulum membrane] + palmitoleate [endoplasmic reticulum membrane]
   Genes: FAA1 [YOR317W]

206. fatty-acid--CoA ligase (hexadecenoate), ER membrane (No2)
   0.00079271 prot_P47912 [cytoplasm] + pmet_r_2197 [endoplasmic reticulum membrane] -> palmitoleoyl-CoA(4-) [endoplasmic reticulum membrane] + AMP [endoplasmic reticulum membrane] + diphosphate [endoplasmic reticulum membrane]
   Genes: FAA4 [YMR246W]

207. fatty-acid--CoA ligase (hexadecenoate), ER membrane (No3)
   0.00079271 prot_P30624 [cytoplasm] + pmet_r_2197 [endoplasmic reticulum membrane] -> palmitoleoyl-CoA(4-) [endoplasmic reticulum membrane] + AMP [endoplasmic reticulum membrane] + diphosphate [endoplasmic reticulum membrane]
   Genes: FAA1 [YOR317W]

208. fatty-acid--CoA ligase (octadecanoate), ER membrane (arm)
   coenzyme A + ATP + stearate -> pmet_r_2198  (endoplasmic reticulum membrane)
   Genes: FAA3 [YIL009W] or FAA4 [YMR246W] or FAA1 [YOR317W]

209. fatty-acid--CoA ligase (octadecanoate), ER membrane (No1)
   0.00079271 prot_P39002 [cytoplasm] + pmet_r_2198 [endoplasmic reticulum membrane] -> stearoyl-CoA [endoplasmic reticulum membrane] + AMP [endoplasmic reticulum membrane] + diphosphate [endoplasmic reticulum membrane]
   Genes: FAA3 [YIL009W]

210. fatty-acid--CoA ligase (octadecanoate), ER membrane (reversible) (arm)
   stearoyl-CoA + AMP + diphosphate -> pmet_r_2198_REV  (endoplasmic reticulum membrane)
   Genes: FAA3 [YIL009W] or FAA4 [YMR246W] or FAA1 [YOR317W]

211. fatty-acid--CoA ligase (octadecanoate), ER membrane (reversible) (No1)
   0.00079271 prot_P39002 [cytoplasm] + pmet_r_2198_REV [endoplasmic reticulum membrane] -> coenzyme A [endoplasmic reticulum membrane] + ATP [endoplasmic reticulum membrane] + stearate [endoplasmic reticulum membrane]
   Genes: FAA3 [YIL009W]

212. fatty-acid--CoA ligase (octadecanoate), ER membrane (reversible) (No2)
   0.00079271 prot_P47912 [cytoplasm] + pmet_r_2198_REV [endoplasmic reticulum membrane] -> coenzyme A [endoplasmic reticulum membrane] + ATP [endoplasmic reticulum membrane] + stearate [endoplasmic reticulum membrane]
   Genes: FAA4 [YMR246W]

213. fatty-acid--CoA ligase (octadecanoate), ER membrane (reversible) (No3)
   0.00079271 prot_P30624 [cytoplasm] + pmet_r_2198_REV [endoplasmic reticulum membrane] -> coenzyme A [endoplasmic reticulum membrane] + ATP [endoplasmic reticulum membrane] + stearate [endoplasmic reticulum membrane]
   Genes: FAA1 [YOR317W]

214. fatty-acid--CoA ligase (octadecanoate), ER membrane (No2)
   0.00079271 prot_P47912 [cytoplasm] + pmet_r_2198 [endoplasmic reticulum membrane] -> stearoyl-CoA [endoplasmic reticulum membrane] + AMP [endoplasmic reticulum membrane] + diphosphate [endoplasmic reticulum membrane]
   Genes: FAA4 [YMR246W]

215. fatty-acid--CoA ligase (octadecanoate), ER membrane (No3)
   0.00079271 prot_P30624 [cytoplasm] + pmet_r_2198 [endoplasmic reticulum membrane] -> stearoyl-CoA [endoplasmic reticulum membrane] + AMP [endoplasmic reticulum membrane] + diphosphate [endoplasmic reticulum membrane]
   Genes: FAA1 [YOR317W]

216. fatty-acid--CoA ligase (octadecenoate), ER membrane (arm)
   coenzyme A + ATP + oleate -> pmet_r_2199  (endoplasmic reticulum membrane)
   Genes: FAA3 [YIL009W] or FAA4 [YMR246W] or FAA1 [YOR317W]

217. fatty-acid--CoA ligase (octadecenoate), ER membrane (No1)
   0.00079271 prot_P39002 [cytoplasm] + pmet_r_2199 [endoplasmic reticulum membrane] -> oleoyl-CoA [endoplasmic reticulum membrane] + AMP [endoplasmic reticulum membrane] + diphosphate [endoplasmic reticulum membrane]
   Genes: FAA3 [YIL009W]

218. fatty-acid--CoA ligase (octadecenoate), ER membrane (reversible) (arm)
   oleoyl-CoA + AMP + diphosphate -> pmet_r_2199_REV  (endoplasmic reticulum membrane)
   Genes: FAA3 [YIL009W] or FAA4 [YMR246W] or FAA1 [YOR317W]

219. fatty-acid--CoA ligase (octadecenoate), ER membrane (reversible) (No1)
   0.00079271 prot_P39002 [cytoplasm] + pmet_r_2199_REV [endoplasmic reticulum membrane] -> coenzyme A [endoplasmic reticulum membrane] + ATP [endoplasmic reticulum membrane] + oleate [endoplasmic reticulum membrane]
   Genes: FAA3 [YIL009W]

220. fatty-acid--CoA ligase (octadecenoate), ER membrane (reversible) (No2)
   0.00079271 prot_P47912 [cytoplasm] + pmet_r_2199_REV [endoplasmic reticulum membrane] -> coenzyme A [endoplasmic reticulum membrane] + ATP [endoplasmic reticulum membrane] + oleate [endoplasmic reticulum membrane]
   Genes: FAA4 [YMR246W]

221. fatty-acid--CoA ligase (octadecenoate), ER membrane (reversible) (No3)
   0.00079271 prot_P30624 [cytoplasm] + pmet_r_2199_REV [endoplasmic reticulum membrane] -> coenzyme A [endoplasmic reticulum membrane] + ATP [endoplasmic reticulum membrane] + oleate [endoplasmic reticulum membrane]
   Genes: FAA1 [YOR317W]

222. fatty-acid--CoA ligase (octadecenoate), ER membrane (No2)
   0.00079271 prot_P47912 [cytoplasm] + pmet_r_2199 [endoplasmic reticulum membrane] -> oleoyl-CoA [endoplasmic reticulum membrane] + AMP [endoplasmic reticulum membrane] + diphosphate [endoplasmic reticulum membrane]
   Genes: FAA4 [YMR246W]

223. fatty-acid--CoA ligase (octadecenoate), ER membrane (No3)
   0.00079271 prot_P30624 [cytoplasm] + pmet_r_2199 [endoplasmic reticulum membrane] -> oleoyl-CoA [endoplasmic reticulum membrane] + AMP [endoplasmic reticulum membrane] + diphosphate [endoplasmic reticulum membrane]
   Genes: FAA1 [YOR317W]

224. fatty-acid--CoA ligase (dodecanoate), lipid particle (arm)
   coenzyme A + ATP + laurate -> pmet_r_2200  (lipid particle)
   Genes: FAA3 [YIL009W] or FAA4 [YMR246W] or FAA1 [YOR317W]

225. fatty-acid--CoA ligase (dodecanoate), lipid particle (No1)
   0.00079271 prot_P39002 [cytoplasm] + pmet_r_2200 [lipid particle] -> diphosphate [lipid particle] + AMP [lipid particle] + lauroyl-CoA [lipid particle]
   Genes: FAA3 [YIL009W]

226. fatty-acid--CoA ligase (dodecanoate), lipid particle (reversible) (arm)
   diphosphate + AMP + lauroyl-CoA -> pmet_r_2200_REV  (lipid particle)
   Genes: FAA3 [YIL009W] or FAA4 [YMR246W] or FAA1 [YOR317W]

227. fatty-acid--CoA ligase (dodecanoate), lipid particle (reversible) (No1)
   0.00079271 prot_P39002 [cytoplasm] + pmet_r_2200_REV [lipid particle] -> coenzyme A [lipid particle] + ATP [lipid particle] + laurate [lipid particle]
   Genes: FAA3 [YIL009W]

228. fatty-acid--CoA ligase (dodecanoate), lipid particle (reversible) (No2)
   0.00079271 prot_P47912 [cytoplasm] + pmet_r_2200_REV [lipid particle] -> coenzyme A [lipid particle] + ATP [lipid particle] + laurate [lipid particle]
   Genes: FAA4 [YMR246W]

229. fatty-acid--CoA ligase (dodecanoate), lipid particle (reversible) (No3)
   0.00079271 prot_P30624 [cytoplasm] + pmet_r_2200_REV [lipid particle] -> coenzyme A [lipid particle] + ATP [lipid particle] + laurate [lipid particle]
   Genes: FAA1 [YOR317W]

230. fatty-acid--CoA ligase (dodecanoate), lipid particle (No2)
   0.00079271 prot_P47912 [cytoplasm] + pmet_r_2200 [lipid particle] -> diphosphate [lipid particle] + AMP [lipid particle] + lauroyl-CoA [lipid particle]
   Genes: FAA4 [YMR246W]

231. fatty-acid--CoA ligase (dodecanoate), lipid particle (No3)
   0.00079271 prot_P30624 [cytoplasm] + pmet_r_2200 [lipid particle] -> diphosphate [lipid particle] + AMP [lipid particle] + lauroyl-CoA [lipid particle]
   Genes: FAA1 [YOR317W]

232. fatty-acid--CoA ligase (tetradecanoate), lipid particle (arm)
   coenzyme A + ATP + myristate -> pmet_r_2201  (lipid particle)
   Genes: FAA3 [YIL009W] or FAA4 [YMR246W] or FAA1 [YOR317W]

233. fatty-acid--CoA ligase (tetradecanoate), lipid particle (No1)
   0.00079271 prot_P39002 [cytoplasm] + pmet_r_2201 [lipid particle] -> diphosphate [lipid particle] + AMP [lipid particle] + myristoyl-CoA [lipid particle]
   Genes: FAA3 [YIL009W]

234. fatty-acid--CoA ligase (tetradecanoate), lipid particle (reversible) (arm)
   diphosphate + AMP + myristoyl-CoA -> pmet_r_2201_REV  (lipid particle)
   Genes: FAA3 [YIL009W] or FAA4 [YMR246W] or FAA1 [YOR317W]

235. fatty-acid--CoA ligase (tetradecanoate), lipid particle (reversible) (No1)
   0.00079271 prot_P39002 [cytoplasm] + pmet_r_2201_REV [lipid particle] -> coenzyme A [lipid particle] + ATP [lipid particle] + myristate [lipid particle]
   Genes: FAA3 [YIL009W]

236. fatty-acid--CoA ligase (tetradecanoate), lipid particle (reversible) (No2)
   0.00079271 prot_P47912 [cytoplasm] + pmet_r_2201_REV [lipid particle] -> coenzyme A [lipid particle] + ATP [lipid particle] + myristate [lipid particle]
   Genes: FAA4 [YMR246W]

237. fatty-acid--CoA ligase (tetradecanoate), lipid particle (reversible) (No3)
   0.00079271 prot_P30624 [cytoplasm] + pmet_r_2201_REV [lipid particle] -> coenzyme A [lipid particle] + ATP [lipid particle] + myristate [lipid particle]
   Genes: FAA1 [YOR317W]

238. fatty-acid--CoA ligase (tetradecanoate), lipid particle (No2)
   0.00079271 prot_P47912 [cytoplasm] + pmet_r_2201 [lipid particle] -> diphosphate [lipid particle] + AMP [lipid particle] + myristoyl-CoA [lipid particle]
   Genes: FAA4 [YMR246W]

239. fatty-acid--CoA ligase (tetradecanoate), lipid particle (No3)
   0.00079271 prot_P30624 [cytoplasm] + pmet_r_2201 [lipid particle] -> diphosphate [lipid particle] + AMP [lipid particle] + myristoyl-CoA [lipid particle]
   Genes: FAA1 [YOR317W]

240. fatty-acid--CoA ligase (hexadecanoate), lipid particle (arm)
   coenzyme A + ATP + palmitate -> pmet_r_2202  (lipid particle)
   Genes: FAA3 [YIL009W] or FAA4 [YMR246W] or FAA1 [YOR317W]

241. fatty-acid--CoA ligase (hexadecanoate), lipid particle (No1)
   0.00079271 prot_P39002 [cytoplasm] + pmet_r_2202 [lipid particle] -> diphosphate [lipid particle] + AMP [lipid particle] + palmitoyl-CoA [lipid particle]
   Genes: FAA3 [YIL009W]

242. fatty-acid--CoA ligase (hexadecanoate), lipid particle (reversible) (arm)
   diphosphate + AMP + palmitoyl-CoA -> pmet_r_2202_REV  (lipid particle)
   Genes: FAA3 [YIL009W] or FAA4 [YMR246W] or FAA1 [YOR317W]

243. fatty-acid--CoA ligase (hexadecanoate), lipid particle (reversible) (No1)
   0.00079271 prot_P39002 [cytoplasm] + pmet_r_2202_REV [lipid particle] -> coenzyme A [lipid particle] + ATP [lipid particle] + palmitate [lipid particle]
   Genes: FAA3 [YIL009W]

244. fatty-acid--CoA ligase (hexadecanoate), lipid particle (reversible) (No2)
   0.00079271 prot_P47912 [cytoplasm] + pmet_r_2202_REV [lipid particle] -> coenzyme A [lipid particle] + ATP [lipid particle] + palmitate [lipid particle]
   Genes: FAA4 [YMR246W]

245. fatty-acid--CoA ligase (hexadecanoate), lipid particle (reversible) (No3)
   0.00079271 prot_P30624 [cytoplasm] + pmet_r_2202_REV [lipid particle] -> coenzyme A [lipid particle] + ATP [lipid particle] + palmitate [lipid particle]
   Genes: FAA1 [YOR317W]

246. fatty-acid--CoA ligase (hexadecanoate), lipid particle (No2)
   0.00079271 prot_P47912 [cytoplasm] + pmet_r_2202 [lipid particle] -> diphosphate [lipid particle] + AMP [lipid particle] + palmitoyl-CoA [lipid particle]
   Genes: FAA4 [YMR246W]

247. fatty-acid--CoA ligase (hexadecanoate), lipid particle (No3)
   0.00079271 prot_P30624 [cytoplasm] + pmet_r_2202 [lipid particle] -> diphosphate [lipid particle] + AMP [lipid particle] + palmitoyl-CoA [lipid particle]
   Genes: FAA1 [YOR317W]

248. fatty-acid--CoA ligase (hexadecenoate), lipid particle (arm)
   coenzyme A + ATP + palmitoleate -> pmet_r_2203  (lipid particle)
   Genes: FAA3 [YIL009W] or FAA4 [YMR246W] or FAA1 [YOR317W]

249. fatty-acid--CoA ligase (hexadecenoate), lipid particle (No1)
   0.00079271 prot_P39002 [cytoplasm] + pmet_r_2203 [lipid particle] -> diphosphate [lipid particle] + AMP [lipid particle] + palmitoleoyl-CoA(4-) [lipid particle]
   Genes: FAA3 [YIL009W]

250. fatty-acid--CoA ligase (hexadecenoate), lipid particle (reversible) (arm)
   diphosphate + AMP + palmitoleoyl-CoA(4-) -> pmet_r_2203_REV  (lipid particle)
   Genes: FAA3 [YIL009W] or FAA4 [YMR246W] or FAA1 [YOR317W]

251. fatty-acid--CoA ligase (hexadecenoate), lipid particle (reversible) (No1)
   0.00079271 prot_P39002 [cytoplasm] + pmet_r_2203_REV [lipid particle] -> coenzyme A [lipid particle] + ATP [lipid particle] + palmitoleate [lipid particle]
   Genes: FAA3 [YIL009W]

252. fatty-acid--CoA ligase (hexadecenoate), lipid particle (reversible) (No2)
   0.00079271 prot_P47912 [cytoplasm] + pmet_r_2203_REV [lipid particle] -> coenzyme A [lipid particle] + ATP [lipid particle] + palmitoleate [lipid particle]
   Genes: FAA4 [YMR246W]

253. fatty-acid--CoA ligase (hexadecenoate), lipid particle (reversible) (No3)
   0.00079271 prot_P30624 [cytoplasm] + pmet_r_2203_REV [lipid particle] -> coenzyme A [lipid particle] + ATP [lipid particle] + palmitoleate [lipid particle]
   Genes: FAA1 [YOR317W]

254. fatty-acid--CoA ligase (hexadecenoate), lipid particle (No2)
   0.00079271 prot_P47912 [cytoplasm] + pmet_r_2203 [lipid particle] -> diphosphate [lipid particle] + AMP [lipid particle] + palmitoleoyl-CoA(4-) [lipid particle]
   Genes: FAA4 [YMR246W]

255. fatty-acid--CoA ligase (hexadecenoate), lipid particle (No3)
   0.00079271 prot_P30624 [cytoplasm] + pmet_r_2203 [lipid particle] -> diphosphate [lipid particle] + AMP [lipid particle] + palmitoleoyl-CoA(4-) [lipid particle]
   Genes: FAA1 [YOR317W]

256. fatty-acid--CoA ligase (octadecanoate), lipid particle (arm)
   coenzyme A + ATP + stearate -> pmet_r_2204  (lipid particle)
   Genes: FAA3 [YIL009W] or FAA4 [YMR246W] or FAA1 [YOR317W]

257. fatty-acid--CoA ligase (octadecanoate), lipid particle (No1)
   0.00079271 prot_P39002 [cytoplasm] + pmet_r_2204 [lipid particle] -> diphosphate [lipid particle] + AMP [lipid particle] + stearoyl-CoA [lipid particle]
   Genes: FAA3 [YIL009W]

258. fatty-acid--CoA ligase (octadecanoate), lipid particle (reversible) (arm)
   diphosphate + AMP + stearoyl-CoA -> pmet_r_2204_REV  (lipid particle)
   Genes: FAA3 [YIL009W] or FAA4 [YMR246W] or FAA1 [YOR317W]

259. fatty-acid--CoA ligase (octadecanoate), lipid particle (reversible) (No1)
   0.00079271 prot_P39002 [cytoplasm] + pmet_r_2204_REV [lipid particle] -> coenzyme A [lipid particle] + ATP [lipid particle] + stearate [lipid particle]
   Genes: FAA3 [YIL009W]

260. fatty-acid--CoA ligase (octadecanoate), lipid particle (reversible) (No2)
   0.00079271 prot_P47912 [cytoplasm] + pmet_r_2204_REV [lipid particle] -> coenzyme A [lipid particle] + ATP [lipid particle] + stearate [lipid particle]
   Genes: FAA4 [YMR246W]

261. fatty-acid--CoA ligase (octadecanoate), lipid particle (reversible) (No3)
   0.00079271 prot_P30624 [cytoplasm] + pmet_r_2204_REV [lipid particle] -> coenzyme A [lipid particle] + ATP [lipid particle] + stearate [lipid particle]
   Genes: FAA1 [YOR317W]

262. fatty-acid--CoA ligase (octadecanoate), lipid particle (No2)
   0.00079271 prot_P47912 [cytoplasm] + pmet_r_2204 [lipid particle] -> diphosphate [lipid particle] + AMP [lipid particle] + stearoyl-CoA [lipid particle]
   Genes: FAA4 [YMR246W]

263. fatty-acid--CoA ligase (octadecanoate), lipid particle (No3)
   0.00079271 prot_P30624 [cytoplasm] + pmet_r_2204 [lipid particle] -> diphosphate [lipid particle] + AMP [lipid particle] + stearoyl-CoA [lipid particle]
   Genes: FAA1 [YOR317W]

264. fatty-acid--CoA ligase (octadecenoate), lipid particle (arm)
   coenzyme A + ATP + oleate -> pmet_r_2205  (lipid particle)
   Genes: FAA3 [YIL009W] or FAA4 [YMR246W] or FAA1 [YOR317W]

265. fatty-acid--CoA ligase (octadecenoate), lipid particle (No1)
   0.00079271 prot_P39002 [cytoplasm] + pmet_r_2205 [lipid particle] -> diphosphate [lipid particle] + AMP [lipid particle] + oleoyl-CoA [lipid particle]
   Genes: FAA3 [YIL009W]

266. fatty-acid--CoA ligase (octadecenoate), lipid particle (reversible) (arm)
   diphosphate + AMP + oleoyl-CoA -> pmet_r_2205_REV  (lipid particle)
   Genes: FAA3 [YIL009W] or FAA4 [YMR246W] or FAA1 [YOR317W]

267. fatty-acid--CoA ligase (octadecenoate), lipid particle (reversible) (No1)
   0.00079271 prot_P39002 [cytoplasm] + pmet_r_2205_REV [lipid particle] -> coenzyme A [lipid particle] + ATP [lipid particle] + oleate [lipid particle]
   Genes: FAA3 [YIL009W]

268. fatty-acid--CoA ligase (octadecenoate), lipid particle (reversible) (No2)
   0.00079271 prot_P47912 [cytoplasm] + pmet_r_2205_REV [lipid particle] -> coenzyme A [lipid particle] + ATP [lipid particle] + oleate [lipid particle]
   Genes: FAA4 [YMR246W]

269. fatty-acid--CoA ligase (octadecenoate), lipid particle (reversible) (No3)
   0.00079271 prot_P30624 [cytoplasm] + pmet_r_2205_REV [lipid particle] -> coenzyme A [lipid particle] + ATP [lipid particle] + oleate [lipid particle]
   Genes: FAA1 [YOR317W]

270. fatty-acid--CoA ligase (octadecenoate), lipid particle (No2)
   0.00079271 prot_P47912 [cytoplasm] + pmet_r_2205 [lipid particle] -> diphosphate [lipid particle] + AMP [lipid particle] + oleoyl-CoA [lipid particle]
   Genes: FAA4 [YMR246W]

271. fatty-acid--CoA ligase (octadecenoate), lipid particle (No3)
   0.00079271 prot_P30624 [cytoplasm] + pmet_r_2205 [lipid particle] -> diphosphate [lipid particle] + AMP [lipid particle] + oleoyl-CoA [lipid particle]
   Genes: FAA1 [YOR317W]

272. fatty-acid--CoA ligase (hexadecenoate), peroxisome (No1)
   ATP [peroxisome] + coenzyme A [peroxisome] + palmitoleate [peroxisome] + 0.00079271 prot_P39518 [cytoplasm] -> AMP [peroxisome] + diphosphate [peroxisome] + palmitoleoyl-CoA(4-) [peroxisome]
   Genes: FAA2 [YER015W]

273. acyl-CoA oxidase (palmitoleoyl-CoA) (No1)
   oxygen [peroxisome] + palmitoleoyl-CoA(4-) [peroxisome] + 3.2337e-05 prot_P13711 [cytoplasm] -> hydrogen peroxide [peroxisome] + trans-2,cis-9-hexadecadienoyl-CoA [peroxisome]
   Genes: POX1 [YGL205W]

274. fatty-acid--CoA ligase (hexadecenoate), peroxisome (reversible) (No1)
   AMP [peroxisome] + diphosphate [peroxisome] + palmitoleoyl-CoA(4-) [peroxisome] + 0.00079271 prot_P39518 [cytoplasm] -> ATP [peroxisome] + coenzyme A [peroxisome] + palmitoleate [peroxisome]
   Genes: FAA2 [YER015W]

275. fatty-acid--CoA ligase (octadecenoate), peroxisome (No1)
   ATP [peroxisome] + coenzyme A [peroxisome] + oleate [peroxisome] + 0.00079271 prot_P39518 [cytoplasm] -> AMP [peroxisome] + diphosphate [peroxisome] + oleoyl-CoA [peroxisome]
   Genes: FAA2 [YER015W]

276. acyl-CoA oxidase (oleoyl-CoA) (No1)
   oleoyl-CoA [peroxisome] + oxygen [peroxisome] + 3.2337e-05 prot_P13711 [cytoplasm] -> hydrogen peroxide [peroxisome] + trans-2,cis-9-octadecadienoyl-CoA [peroxisome]
   Genes: POX1 [YGL205W]

277. fatty-acid--CoA ligase (octadecenoate), peroxisome (reversible) (No1)
   AMP [peroxisome] + diphosphate [peroxisome] + oleoyl-CoA [peroxisome] + 0.00079271 prot_P39518 [cytoplasm] -> ATP [peroxisome] + coenzyme A [peroxisome] + oleate [peroxisome]
   Genes: FAA2 [YER015W]

278. fatty-acid--CoA ligase (arachidate), cell envelope (arm)
   ATP + coenzyme A + arachidate -> pmet_r_2209  (cell envelope)
   Genes: FAA3 [YIL009W] or FAA4 [YMR246W] or FAA1 [YOR317W]

279. fatty-acid--CoA ligase (arachidate), cell envelope (No1)
   0.00079271 prot_P39002 [cytoplasm] + pmet_r_2209 [cell envelope] -> AMP [cell envelope] + diphosphate [cell envelope] + icosanoyl-CoA [cell envelope]
   Genes: FAA3 [YIL009W]

280. fatty-acid--CoA ligase (arachidate), cell envelope (reversible) (arm)
   AMP + diphosphate + icosanoyl-CoA -> pmet_r_2209_REV  (cell envelope)
   Genes: FAA3 [YIL009W] or FAA4 [YMR246W] or FAA1 [YOR317W]

281. fatty-acid--CoA ligase (arachidate), cell envelope (reversible) (No1)
   0.00079271 prot_P39002 [cytoplasm] + pmet_r_2209_REV [cell envelope] -> ATP [cell envelope] + coenzyme A [cell envelope] + arachidate [cell envelope]
   Genes: FAA3 [YIL009W]

282. fatty-acid--CoA ligase (arachidate), cell envelope (reversible) (No2)
   0.00079271 prot_P47912 [cytoplasm] + pmet_r_2209_REV [cell envelope] -> ATP [cell envelope] + coenzyme A [cell envelope] + arachidate [cell envelope]
   Genes: FAA4 [YMR246W]

283. fatty-acid--CoA ligase (arachidate), cell envelope (reversible) (No3)
   0.00079271 prot_P30624 [cytoplasm] + pmet_r_2209_REV [cell envelope] -> ATP [cell envelope] + coenzyme A [cell envelope] + arachidate [cell envelope]
   Genes: FAA1 [YOR317W]

284. fatty-acid--CoA ligase (arachidate), cell envelope (No2)
   0.00079271 prot_P47912 [cytoplasm] + pmet_r_2209 [cell envelope] -> AMP [cell envelope] + diphosphate [cell envelope] + icosanoyl-CoA [cell envelope]
   Genes: FAA4 [YMR246W]

285. fatty-acid--CoA ligase (arachidate), cell envelope (No3)
   0.00079271 prot_P30624 [cytoplasm] + pmet_r_2209 [cell envelope] -> AMP [cell envelope] + diphosphate [cell envelope] + icosanoyl-CoA [cell envelope]
   Genes: FAA1 [YOR317W]

286. fatty-acid--CoA ligase (behenate), cell envelope (arm)
   ATP + coenzyme A + behenate -> pmet_r_2210  (cell envelope)
   Genes: FAA3 [YIL009W] or FAA4 [YMR246W] or FAA1 [YOR317W]

287. fatty-acid--CoA ligase (behenate), cell envelope (No1)
   0.00079271 prot_P39002 [cytoplasm] + pmet_r_2210 [cell envelope] -> AMP [cell envelope] + diphosphate [cell envelope] + docosanoyl-CoA [cell envelope]
   Genes: FAA3 [YIL009W]

288. fatty-acid--CoA ligase (behenate), cell envelope (reversible) (arm)
   AMP + diphosphate + docosanoyl-CoA -> pmet_r_2210_REV  (cell envelope)
   Genes: FAA3 [YIL009W] or FAA4 [YMR246W] or FAA1 [YOR317W]

289. fatty-acid--CoA ligase (behenate), cell envelope (reversible) (No1)
   0.00079271 prot_P39002 [cytoplasm] + pmet_r_2210_REV [cell envelope] -> ATP [cell envelope] + coenzyme A [cell envelope] + behenate [cell envelope]
   Genes: FAA3 [YIL009W]

290. fatty-acid--CoA ligase (behenate), cell envelope (reversible) (No2)
   0.00079271 prot_P47912 [cytoplasm] + pmet_r_2210_REV [cell envelope] -> ATP [cell envelope] + coenzyme A [cell envelope] + behenate [cell envelope]
   Genes: FAA4 [YMR246W]

291. fatty-acid--CoA ligase (behenate), cell envelope (reversible) (No3)
   0.00079271 prot_P30624 [cytoplasm] + pmet_r_2210_REV [cell envelope] -> ATP [cell envelope] + coenzyme A [cell envelope] + behenate [cell envelope]
   Genes: FAA1 [YOR317W]

292. fatty-acid--CoA ligase (behenate), cell envelope (No2)
   0.00079271 prot_P47912 [cytoplasm] + pmet_r_2210 [cell envelope] -> AMP [cell envelope] + diphosphate [cell envelope] + docosanoyl-CoA [cell envelope]
   Genes: FAA4 [YMR246W]

293. fatty-acid--CoA ligase (behenate), cell envelope (No3)
   0.00079271 prot_P30624 [cytoplasm] + pmet_r_2210 [cell envelope] -> AMP [cell envelope] + diphosphate [cell envelope] + docosanoyl-CoA [cell envelope]
   Genes: FAA1 [YOR317W]

294. fatty-acid--CoA ligase (lignoceric acid), cell envelope (arm)
   ATP + coenzyme A + lignoceric acid -> pmet_r_2211  (cell envelope)
   Genes: FAA3 [YIL009W] or FAA4 [YMR246W] or FAA1 [YOR317W]

295. fatty-acid--CoA ligase (lignoceric acid), cell envelope (No1)
   0.00079271 prot_P39002 [cytoplasm] + pmet_r_2211 [cell envelope] -> AMP [cell envelope] + diphosphate [cell envelope] + tetracosanoyl-CoA [cell envelope]
   Genes: FAA3 [YIL009W]

296. fatty-acid--CoA ligase (lignoceric acid), cell envelope (reversible) (arm)
   AMP + diphosphate + tetracosanoyl-CoA -> pmet_r_2211_REV  (cell envelope)
   Genes: FAA3 [YIL009W] or FAA4 [YMR246W] or FAA1 [YOR317W]

297. fatty-acid--CoA ligase (lignoceric acid), cell envelope (reversible) (No1)
   0.00079271 prot_P39002 [cytoplasm] + pmet_r_2211_REV [cell envelope] -> ATP [cell envelope] + coenzyme A [cell envelope] + lignoceric acid [cell envelope]
   Genes: FAA3 [YIL009W]

298. fatty-acid--CoA ligase (lignoceric acid), cell envelope (reversible) (No2)
   0.00079271 prot_P47912 [cytoplasm] + pmet_r_2211_REV [cell envelope] -> ATP [cell envelope] + coenzyme A [cell envelope] + lignoceric acid [cell envelope]
   Genes: FAA4 [YMR246W]

299. fatty-acid--CoA ligase (lignoceric acid), cell envelope (reversible) (No3)
   0.00079271 prot_P30624 [cytoplasm] + pmet_r_2211_REV [cell envelope] -> ATP [cell envelope] + coenzyme A [cell envelope] + lignoceric acid [cell envelope]
   Genes: FAA1 [YOR317W]

300. fatty-acid--CoA ligase (lignoceric acid), cell envelope (No2)
   0.00079271 prot_P47912 [cytoplasm] + pmet_r_2211 [cell envelope] -> AMP [cell envelope] + diphosphate [cell envelope] + tetracosanoyl-CoA [cell envelope]
   Genes: FAA4 [YMR246W]

301. fatty-acid--CoA ligase (lignoceric acid), cell envelope (No3)
   0.00079271 prot_P30624 [cytoplasm] + pmet_r_2211 [cell envelope] -> AMP [cell envelope] + diphosphate [cell envelope] + tetracosanoyl-CoA [cell envelope]
   Genes: FAA1 [YOR317W]

302. fatty-acid--CoA ligase (cerotic acid), cell envelope (arm)
   ATP + coenzyme A + cerotic acid -> pmet_r_2212  (cell envelope)
   Genes: FAA3 [YIL009W] or FAA4 [YMR246W] or FAA1 [YOR317W]

303. fatty-acid--CoA ligase (cerotic acid), cell envelope (No1)
   0.00079271 prot_P39002 [cytoplasm] + pmet_r_2212 [cell envelope] -> AMP [cell envelope] + diphosphate [cell envelope] + hexacosanoyl-CoA [cell envelope]
   Genes: FAA3 [YIL009W]

304. fatty-acid--CoA ligase (cerotic acid), cell envelope (reversible) (arm)
   AMP + diphosphate + hexacosanoyl-CoA -> pmet_r_2212_REV  (cell envelope)
   Genes: FAA3 [YIL009W] or FAA4 [YMR246W] or FAA1 [YOR317W]

305. fatty-acid--CoA ligase (cerotic acid), cell envelope (reversible) (No1)
   0.00079271 prot_P39002 [cytoplasm] + pmet_r_2212_REV [cell envelope] -> ATP [cell envelope] + coenzyme A [cell envelope] + cerotic acid [cell envelope]
   Genes: FAA3 [YIL009W]

306. fatty-acid--CoA ligase (cerotic acid), cell envelope (reversible) (No2)
   0.00079271 prot_P47912 [cytoplasm] + pmet_r_2212_REV [cell envelope] -> ATP [cell envelope] + coenzyme A [cell envelope] + cerotic acid [cell envelope]
   Genes: FAA4 [YMR246W]

307. fatty-acid--CoA ligase (cerotic acid), cell envelope (reversible) (No3)
   0.00079271 prot_P30624 [cytoplasm] + pmet_r_2212_REV [cell envelope] -> ATP [cell envelope] + coenzyme A [cell envelope] + cerotic acid [cell envelope]
   Genes: FAA1 [YOR317W]

308. fatty-acid--CoA ligase (cerotic acid), cell envelope (No2)
   0.00079271 prot_P47912 [cytoplasm] + pmet_r_2212 [cell envelope] -> AMP [cell envelope] + diphosphate [cell envelope] + hexacosanoyl-CoA [cell envelope]
   Genes: FAA4 [YMR246W]

309. fatty-acid--CoA ligase (cerotic acid), cell envelope (No3)
   0.00079271 prot_P30624 [cytoplasm] + pmet_r_2212 [cell envelope] -> AMP [cell envelope] + diphosphate [cell envelope] + hexacosanoyl-CoA [cell envelope]
   Genes: FAA1 [YOR317W]